Organism: Schrenkiella parvula
Source: MapMan bin assignment (PLAZA 5.0)

Genes assigned to this bin (3):
- Sp3g08850
- Sp3g08860
- Sp6g38150

MapMan bin: Cell wall organisation > cutin and suberin > cuticular lipid formation > fatty acyl in-chain hydroxylase
Identifier: 21.9.1.2
Parent bin: Cell wall organisation > cutin and suberin > cuticular lipid formation
